# LOC103840896 targets

Organism: Brassica rapa
Source: PlantRegMap
Method: promoter motif matches that lie in conserved elements or pass the FunTFBS conservation filter

Targets with a functional binding site (FunTFBS) (299):
LOC103827656 LOC103827676 LOC103828276 LOC103828538 LOC103828579 LOC103828638 LOC103828653 LOC103828961 LOC103828962 LOC103829086 LOC103829453 LOC103829790 LOC103830254 LOC103830295 LOC103830773 LOC103830800 LOC103830876 LOC103831296 LOC103831562 LOC103831819 LOC103832013 LOC103832088 LOC103832189 LOC103832510 LOC103832563
LOC103832595 LOC103832804 LOC103832835 LOC103833072 LOC103833399 LOC103833948 LOC103834039 LOC103834047 LOC103834778 LOC103835240 LOC103835316 LOC103835351 LOC103835398 LOC103836027 LOC103836086 LOC103836259 LOC103836441 LOC103836455 LOC103836552 LOC103836669 LOC103836703 LOC103836876 LOC103836968 LOC103836977 LOC103836990
LOC103836991 LOC103837013 LOC103838116 LOC103838366 LOC103838559 LOC103838606 LOC103839046 LOC103839075 LOC103839679 LOC103839794 LOC103840238 LOC103840580 LOC103840970 LOC103841216 LOC103841287 LOC103841319 LOC103841507 LOC103841554 LOC103841582 LOC103842441 LOC103842454 LOC103842455 LOC103842477 LOC103842559 LOC103842588
LOC103842616 LOC103842689 LOC103842690 LOC103842855 LOC103842928 LOC103843172 LOC103843180 LOC103843518 LOC103843519 LOC103843780 LOC103843972 LOC103843974 LOC103844351 LOC103844400 LOC103844401 LOC103844602 LOC103844603 LOC103844644 LOC103844785 LOC103845001 LOC103845047 LOC103845143 LOC103845241 LOC103845554 LOC103845615
LOC103845657 LOC103846098 LOC103846390 LOC103846395 LOC103846430 LOC103846490 LOC103846694 LOC103846843 LOC103846904 LOC103847008 LOC103847073 LOC103847280 LOC103847360 LOC103847555 LOC103847662 LOC103848381 LOC103848880 LOC103849243 LOC103849253 LOC103849383 LOC103849537 LOC103849563 LOC103849775 LOC103849811 LOC103850040
LOC103850276 LOC103850361 LOC103850744 LOC103850956 LOC103851166 LOC103851206 LOC103851216 LOC103851431 LOC103851434 LOC103851486 LOC103851554 LOC103851555 LOC103851636 LOC103851782 LOC103851973 LOC103852014 LOC103852146 LOC103852155 LOC103852629 LOC103852676 LOC103854459 LOC103854593 LOC103854624 LOC103854795 LOC103854898
LOC103855416 LOC103855435 LOC103855620 LOC103855689 LOC103855962 LOC103856074 LOC103856126 LOC103856511 LOC103856694 LOC103856888 LOC103856952 LOC103857128 LOC103857535 LOC103858052 LOC103858470 LOC103858889 LOC103858892 LOC103859044 LOC103859047 LOC103859078 LOC103859101 LOC103859138 LOC103859358 LOC103859543 LOC103859547
LOC103859765 LOC103859787 LOC103859825 LOC103860041 LOC103860443 LOC103860581 LOC103860764 LOC103861112 LOC103861116 LOC103861118 LOC103861347 LOC103861465 LOC103861569 LOC103861619 LOC103861632 LOC103861683 LOC103861928 LOC103862122 LOC103862123 LOC103862149 LOC103862233 LOC103862355 LOC103862431 LOC103862582 LOC103862920
LOC103863026 LOC103863123 LOC103864084 LOC103864237 LOC103864319 LOC103864743 LOC103865496 LOC103865588 LOC103865589 LOC103865593 LOC103865677 LOC103865941 LOC103866010 LOC103866088 LOC103866152 LOC103866225 LOC103866296 LOC103866353 LOC103866593 LOC103866607 LOC103866623 LOC103866792 LOC103867182 LOC103867324 LOC103867571
LOC103867594 LOC103867596 LOC103867900 LOC103868152 LOC103868205 LOC103868351 LOC103868483 LOC103868525 LOC103868560 LOC103868735 LOC103868920 LOC103868938 LOC103868963 LOC103869042 LOC103869200 LOC103869332 LOC103869339 LOC103869446 LOC103869669 LOC103869877 LOC103870083 LOC103870378 LOC103870407 LOC103870491 LOC103870666
LOC103870921 LOC103870922 LOC103870942 LOC103870951 LOC103871274 LOC103871418 LOC103871578 LOC103871618 LOC103871752 LOC103871885 LOC103871886 LOC103871932 LOC103872129 LOC103872275 LOC103872287 LOC103872336 LOC103872590 LOC103872656 LOC103872740 LOC103872811 LOC103872938 LOC103873006 LOC103873049 LOC103873083 LOC103873201
LOC103873237 LOC103873509 LOC103873515 LOC103873700 LOC103873870 LOC103874045 LOC103874363 LOC103874392 LOC103874510 LOC103874578 LOC103874821 LOC103874901 LOC103874928 LOC103875199 LOC103875230 LOC103875460 TRNAA-AGC TRNAG-GCC TRNAK-UUU TRNAL-AAG TRNAM-CAU TRNAN-GUU TRNAR-CCU TRNAV-UAC

Targets with a motif in a conserved element (1358):
LOC103830590, LOC103843424, LOC103836284, LOC103866399, LOC103846498, LOC103875220, LOC103857467, LOC103843811, LOC103850575, LOC103866186, LOC103870682, LOC103843593, LOC103862642, LOC103834112, LOC103832882, LOC103827638, LOC103847982, LOC103864013, LOC103875109, LOC103843280, LOC103842177, LOC103854779, LOC103871894, LOC103839174, LOC103874540,
LOC103837776, LOC103840509, LOC103858237, LOC103871585, LOC103846300, LOC103872390, LOC103871592, LOC103864252, LOC103861667, LOC103845822, LOC103868409, LOC103860312, LOC103854473, LOC103862749, LOC103851725, LOC103844096, LOC103855911, LOC103860247, LOC103841784, LOC103835536, LOC103844969, LOC103846785, LOC103857063, LOC103862963, LOC103832030,
LOC103859082, LOC103855624, LOC103848830, LOC103830172, LOC103839780, LOC103849145, LOC103845250, LOC103861695, LOC103832018, LOC103832380, LOC103865728, LOC103846626, LOC103861247, LOC103856715, LOC103873038, LOC103848997, LOC103860642, LOC103836514, LOC103872473, LOC103828324, TRNAS-AGA, LOC103856609, LOC103836958, LOC103869022, LOC103842324,
LOC103873253, LOC103853685, LOC103848356, LOC103837868, LOC103874665, LOC103874455, LOC103841421, LOC103851121, LOC103832167, LOC103865559, LOC103851032, LOC103829545, LOC103854554, LOC103866742, LOC103867555, LOC103867243, LOC103841767, LOC103828188, LOC103838652, LOC103837290, LOC103830564, LOC103850180, LOC103860926, LOC103875226, LOC103871291,
LOC103846080, LOC103836045, LOC103831899, LOC103836439, LOC103842255, LOC103844513, LOC103831588, LOC103871347, LOC103847980, LOC103845247, LOC103857484, LOC103834020, LOC103858562, LOC103847432, LOC103843356, LOC103854267, LOC103874564, LOC103846729, LOC103843775, LOC103830527, LOC103867529, LOC103831682, LOC103853509, LOC103868651, LOC103869113,
LOC103874233, LOC103863426, LOC103862267, LOC103873768, LOC103874988, LOC103838839, LOC103843008, LOC103847264, LOC103846109, LOC103827851, LOC103858872, LOC103871190, LOC103830124, LOC103871124, LOC103857198, LOC103846766, LOC103853276, LOC103857702, LOC103830618, LOC103835951, LOC103866410, LOC103833187, LOC103859748, LOC103856249, LOC103831530,
LOC103837738, LOC103874198, LOC103865991, LOC103848846, LOC103840526, LOC103856943, LOC103863020, LOC103867948, LOC103846906, LOC103865212, LOC103830654, LOC103858978, LOC103867197, LOC103873088, LOC103872745, LOC103831147, LOC103850953, LOC103848569, LOC103832301, LOC103828545, LOC103870346, LOC103833420, LOC103847184, LOC103859808, LOC103848291,
LOC103841163, LOC103863416, LOC103841661, LOC103867174, LOC103828558, LOC103847317, LOC103861499, LOC103873432, LOC103860617, LOC103837378, LOC103851799, LOC103854936, LOC103843633, LOC103853877, LOC103854560, LOC103852907, LOC103849483, LOC103834428, LOC103834253, LOC103868622, LOC103842933, LOC103866990, LOC103858107, LOC103834426, LOC103846452,
LOC103870046, LOC103865826, LOC103848231, LOC103846936, LOC103867839, LOC103832310, LOC103871255, LOC103840796, LOC103873205, LOC103857361, LOC103866993, LOC103865268, LOC103846299, LOC103853592, LOC103874338, LOC103870376, LOC103871481, LOC103868617, LOC103842129, LOC103851837, LOC103829841, LOC103851185, LOC103870742, LOC103859083, LOC103871433,
TRNAP-UGG, LOC103831704, LOC103828169, LOC103865050, LOC103830632, LOC103829196, LOC103845852, LOC103847087, LOC103870857, LOC103842414, LOC103866930, LOC103865990, LOC103841150, LOC103870527, LOC103863495, LOC103866575, LOC103847290, LOC103829602, LOC103874628, LOC103866772, LOC103835865, LOC103827714, LOC103869699, LOC103843654, LOC103831542,
LOC103829958, LOC103855197, LOC103866828, LOC103870713, LOC103844834, LOC103828477, LOC103830875, LOC103838297, LOC103851208, LOC103830142, LOC103867830, LOC103847175, LOC103836249, LOC103874756, LOC103873416, LOC103847102, LOC103872522, LOC103873859, LOC103871564, LOC103875379, LOC103863424, LOC103863124, LOC103833166, LOC103852176, LOC103850875,
LOC103843548, LOC103857670, LOC103869515, LOC103840044, LOC103870544, LOC103847028, LOC103868950, LOC103873015, LOC103863875, LOC103841699, LOC103874907, LOC103836957, LOC103846018, LOC103871371, LOC103855940, LOC103863425, LOC103856991, LOC103850909, LOC103835311, LOC103868550, LOC103830398, LOC103872038, LOC103873196, LOC103844673, LOC103871282,
LOC103855827, LOC103835171, LOC103859288, LOC103857886, LOC103829334, LOC103851481, LOC103839194, LOC103870104, LOC103853097, LOC103859846, LOC103870638, LOC103855984, TRNAL-UAG, LOC103840178, LOC103842818, LOC103851524, LOC103854266, LOC103841926, LOC103832461, LOC103855090, LOC103841161, LOC103842508, LOC103842541, LOC103845221, LOC103870780,
LOC103865774, LOC103872293, LOC103863270, LOC103871110, LOC103850620, LOC103875416, LOC103870995, TRNAR-CCG, LOC103870988, LOC103846403, LOC103872712, LOC103832687, LOC103832397, LOC103847670, LOC103831648, LOC103863970, LOC103844415, LOC103835875, LOC103873861, LOC103852670, TRNAT-AGU, LOC103836638, LOC103842092, LOC103843958, LOC103839449,
LOC103856506, LOC103845721, LOC103830704, LOC103874641, LOC103871069, LOC103859454, LOC103854863, LOC103835676, LOC103830382, LOC103842374, LOC103845415, LOC103841739, LOC103833400, LOC103855122, LOC103853859, LOC103847173, LOC103864168, LOC103840176, LOC103847205, LOC103865678, LOC103855128, LOC103857402, LOC103848933, LOC103830329, LOC103847557,
LOC103837332, LOC103866360, LOC103858432, LOC103857213, LOC103862112, LOC103843674, LOC103832225, LOC103864343, LOC103861051, LOC103873348, LOC103860007, LOC103839501, LOC103831605, LOC103858123, LOC103846201, LOC103864199, LOC103832165, LOC103844192, LOC103874699, LOC103830761, LOC103850572, LOC103869454, LOC103862770, LOC103840164, LOC103827745,
LOC103846208, LOC103864110, LOC103860737, LOC103836038, LOC103857243, LOC103874018, LOC103854324, LOC103846309, LOC103850369, LOC103842304, LOC103859066, LOC103872950, LOC103828120, LOC103845563, LOC103844558, LOC103851114, LOC103850862, LOC103855704, LOC103870207, LOC103864688, LOC103828365, LOC103856869, LOC103837603, LOC103854213, LOC103846523,
LOC103864256, LOC103850194, LOC103852481, LOC103836333, LOC103870585, LOC103870778, LOC103845810, LOC103846584, LOC103828213, TRNAS-GCU, LOC103859167, LOC103830178, LOC103874618, LOC103870808, LOC103842498, LOC103860999, LOC103854684, LOC103846816, LOC103865226, LOC103858739, LOC103865481, LOC103834366, LOC103873754, LOC103835853, TRNAT-UGU,
LOC103838449, LOC103827600, LOC103873407, LOC103842517, LOC103834440, LOC103837904, LOC103836033, LOC103854496, LOC103853279, LOC103870843, LOC103870970, LOC103845260, LOC103864713, LOC103848884, LOC103855811, LOC103870837, LOC103856187, LOC103838115, LOC103839108, LOC103836727, LOC103835926, LOC103836440, LOC103857077, LOC103828172, LOC103846975,
LOC103859239, LOC103858915, LOC103838394, LOC103828059, LOC103835740, LOC103850708, LOC103872715, LOC103859109, LOC103847419, LOC103835831, LOC103845414, LOC103853782, LOC103841579, LOC103831658, LOC103863193, LOC103860037, LOC103827735, LOC103837511, LOC103861160, LOC103837669, LOC103850687, LOC103840913, LOC103846258, LOC103867396, LOC103841916,
LOC103872539, LOC103866477, LOC103846520, LOC103869045, LOC103833159, LOC103835208, LOC103837142, LOC103851028, LOC103830399, LOC103831595, LOC103844515, LOC103834312, LOC103853089, LOC103836414, LOC103873014, LOC103832065, LOC103835844, LOC103861717, LOC103845312, LOC103867244, LOC103864886, LOC103840392, LOC103863384, LOC103859641, LOC103872488,
LOC103870725, LOC103844014, LOC103843329, LOC103860653, LOC103833848, LOC103855666, LOC103837936, LOC103842167, LOC103837971, LOC103858745, LOC103873735, LOC103872709, LOC103865810, LOC103834543, LOC103869852, LOC103847541, LOC103833745, LOC103866406, LOC103852725, LOC103842355, LOC103870658, LOC103875164, LOC103836629, LOC103872404, LOC103846549,
LOC103846468, LOC103855534, LOC103857386, LOC103846188, LOC103855296, LOC103833834, LOC103861508, LOC103845888, LOC103847420, LOC103870318, LOC103834128, LOC103830261, LOC103858584, LOC103872567, LOC103828476, LOC103831803, LOC103839026, LOC103840374, LOC103837217, LOC103874743, LOC103872338, LOC103842183, LOC103855151, LOC103841053, LOC103856717,
LOC103868618, LOC103874525, LOC103833699, LOC103851530, LOC103850699, LOC103870706, LOC103835857, LOC103851069, LOC103832170, LOC103847558, LOC103873036, LOC103866446, LOC103868110, LOC103862810, TRNAD-GUC, LOC103859125, LOC103830728, LOC103861911, LOC103865663, LOC103857534, LOC103832540, LOC103842116, LOC103871526, LOC103832276, LOC103874316,
LOC103848014, LOC103847069, LOC103860084, LOC103837509, LOC103840487, LOC103856268, LOC103846753, LOC103835733, LOC103856545, LOC103836416, LOC103871434, LOC103836686, LOC103837503, LOC103834111, LOC103855195, LOC103856985, LOC103843464, LOC103869868, LOC103837405, LOC103856456, LOC103865796, LOC103867115, LOC103855618, LOC103849768, LOC103829075,
LOC103827790, LOC103836707, LOC103866774, LOC103836144, LOC103856148, LOC103860166, LOC103868649, LOC103869034, LOC103869485, LOC103867094, LOC103863427, LOC103857842, LOC103871797, LOC103861743, TRNAQ-CUG, LOC103871109, LOC103842112, TRNAV-AAC, LOC103850961, LOC103831725, LOC103859198, LOC103850595, LOC103872478, LOC103871838, LOC103864263,
LOC103850074, LOC103828393, LOC103856723, LOC103871895, TRNAS-UGA, LOC103873224, LOC103855407, LOC103854315, LOC103844092, LOC103847348, LOC103851867, LOC103839021, LOC103842082, LOC103855135, LOC103831923, LOC103868387, LOC103866030, LOC103851319, LOC103867521, LOC103848033, LOC103862447, LOC103872970, LOC103870277, LOC103829941, LOC103841960,
LOC103836892, LOC103867189, LOC103846902, LOC103856556, LOC103871351, LOC103831863, LOC103861977, LOC103867274, LOC103851096, LOC103859322, LOC103870586, LOC103874692, LOC103857494, LOC103864699, LOC103866919, LOC103845857, LOC103871373, LOC103847692, LOC103849740, LOC103832945, LOC103867519, LOC103843649, LOC103844080, LOC103830281, LOC103855880,
LOC103850872, LOC103830723, LOC103859355, LOC103850974, LOC103856430, LOC103833789, LOC103843738, LOC103870278, LOC103863678, TRNAA-UGC, LOC103852706, LOC103867518, LOC103874225, LOC103853336, LOC103836907, LOC103853005, TRNAF-GAA, LOC103854005, LOC103851714, LOC103872314, TRNAS-CGA, LOC103828023, LOC103871047, LOC103828547, LOC103828592,
LOC103868064, LOC103849855, TRNAE-UUC, LOC103867358, LOC103841689, LOC103827829, LOC103865611, LOC103863374, LOC103870427, LOC103840485, LOC103828105, LOC103865891, LOC103864288, LOC103859132, LOC103846817, LOC103832839, LOC103844064, LOC103855791, LOC103866106, LOC103874284, LOC103874992, LOC103832772, LOC103843755, LOC103844776, LOC103872617,
LOC103875260, LOC103855586, LOC103834439, LOC103858887, LOC103841711, LOC103873294, LOC103851531, LOC103842499, LOC103834915, LOC103854661, LOC103863278, LOC103864750, LOC103868500, LOC103855860, LOC103864270, LOC103861401, LOC103847521, LOC103874757, LOC103841059, LOC103835739, LOC103838299, LOC103870895, LOC103830982, LOC103859623, LOC103860826,
LOC103866559, LOC103867116, LOC103871408, LOC103872195, LOC103837391, LOC103834585, LOC103859719, LOC103832353, LOC103860410, LOC103873937, LOC103870648, LOC103865438, LOC103842653, LOC103846730, LOC103858979, LOC103830385, LOC103834506, LOC103834101, LOC103832216, LOC103861570, LOC103854273, LOC103834858, LOC103853641, LOC103865356, LOC103859418,
LOC103834517, LOC103865518, LOC103829368, LOC103827616, LOC103853973, LOC103868849, LOC103830764, LOC103844233, LOC103854862, LOC103847227, LOC103827837, LOC103844622, LOC103857629, LOC103844091, LOC103852672, LOC103859830, LOC103832455, LOC103873979, LOC103868731, LOC103856800, LOC103840453, LOC103834884, LOC103872538, LOC103866111, LOC103841818,
LOC103830492, LOC103872088, LOC103829272, LOC103864187, LOC103861891, LOC103844794, LOC103830395, LOC103847575, LOC103863423, LOC103858211, LOC103842904, LOC103832579, LOC103840802, LOC103856085, LOC103872031, LOC103842852, LOC103836454, LOC103862768, LOC103864356, LOC103873938, LOC103846533, LOC103846511, LOC103846400, LOC103844789, LOC103845449,
LOC103832015, LOC103871591, LOC103854982, LOC103839979, LOC103835988, LOC103852053, LOC103832384, LOC103875290, LOC103850415, LOC103843376, LOC103855617, LOC103843505, LOC103832177, LOC103832970, LOC103872183, LOC103828797, LOC103834833, LOC103849086, LOC103844503, LOC103855651, LOC103831841, LOC103832873, LOC103828137, LOC103862145, LOC103831901,
LOC103850236, LOC103857241, LOC103874210, LOC103863781, LOC103847483, LOC103850513, LOC103834093, LOC103861699, LOC103831978, LOC103843671, LOC103870264, LOC103853281, LOC103850334, LOC103841160, LOC103839051, LOC103856054, LOC103846909, LOC103866932, LOC103870633, LOC103839746, LOC103856042, LOC103850127, LOC103856724, LOC103837445, LOC103873761,
LOC103828964, LOC103865454, LOC103871983, LOC103843218, LOC103849359, LOC103854581, LOC103846293, LOC103844178, LOC103859236, LOC103849753, LOC103873295, LOC103855789, LOC103855458, LOC103836952, LOC103845095, LOC103831753, LOC103865340, LOC103866217, LOC103865332, LOC103828555, LOC103864006, LOC103852384, LOC103859616, LOC103845612, LOC103851432,
LOC103831911, TRNAR-ACG, LOC103845461, LOC103861170, LOC103842785, LOC103834935, LOC103856447, LOC103839511, LOC103834680, LOC103863405, LOC103835047, LOC103864351, LOC103869869, LOC103855172, LOC103864291, LOC103851385, LOC103828051, LOC103866370, LOC103858848, LOC103863994, LOC103861041, LOC103846377, LOC103845370, LOC103871569, LOC103863465,
LOC103842040, LOC103838671, LOC103866935, LOC103832807, LOC103837787, LOC103829454, LOC103852551, LOC103847119, LOC103845416, LOC103830370, LOC103831544, LOC103842822, LOC103828434, LOC103874539, LOC103831909, LOC103839604, LOC103835288, LOC103831443, LOC103851774, LOC103840391, LOC103855882, LOC103836044, LOC103848046, LOC103849501, LOC103859753,
LOC103841529, LOC103859089, LOC103829527, LOC103864265, LOC103835638, LOC103855215, LOC103847362, LOC103851137, LOC103844015, LOC103869578, LOC103828147, LOC103831560, LOC103851526, LOC103842098, LOC103874283, LOC103861866, LOC103872090, LOC103847201, LOC103871228, LOC103842799, LOC103836335, LOC103855131, LOC103867175, LOC103853200, LOC103861568,
LOC103872315, LOC103835303, LOC103870581, LOC103837662, LOC103830284, LOC103857686, LOC103834523, LOC103860832, LOC103851136, LOC103863853, LOC103830171, LOC103874902, LOC103843672, LOC103867968, LOC103836190, LOC103836025, LOC103833987, LOC103874176, LOC103865746, LOC103860852, LOC103846476, LOC103875259, LOC103855136, LOC103843002, LOC103842144,
LOC103845954, LOC103864292, LOC103833450, LOC103866973, LOC103867468, LOC103862295, LOC103829942, LOC103850586, LOC103846285, LOC103836542, LOC103840945, LOC103832101, LOC103845111, LOC103845253, LOC103857936, LOC103829085, LOC103837601, LOC103850981, LOC103854614, LOC103873540, LOC103836630, LOC103866208, LOC103857890, LOC103837876, LOC103850698,
LOC103863428, LOC103842178, LOC103851268, LOC103840013, LOC103829960, LOC103844620, LOC103844196, LOC103843528, LOC103854633, LOC103851184, LOC103833482, LOC103866981, LOC103870511, LOC103827626, LOC103843500, LOC103862748, LOC103857480, LOC103840702, LOC103850821, LOC103865527, LOC103847097, LOC103860395, LOC103850233, LOC103853367, LOC103832499,
LOC103871922, LOC103846587, LOC103855214, LOC103846892, LOC103863315, LOC103835101, LOC103832342, LOC103865828, LOC103837369, LOC103867877, LOC103855845, LOC103845179, LOC103846891, LOC103847157, LOC103828995, LOC103862248, LOC103855501, LOC103850804, LOC103847182, LOC103840067, LOC103859290, LOC103837571, LOC103854362, LOC103828148, LOC103835526,
LOC103854436, LOC103843355, LOC103852628, LOC103865747, LOC103869116, LOC103837477, LOC103845218, LOC103831683, LOC103835470, LOC103830543, LOC103874675, LOC103873726, LOC103843266, LOC103827555, LOC103872846, LOC103851724, LOC103863507, LOC103835147, LOC103855988, LOC103842175, TRNAT-CGU, LOC103838240, LOC103865249, LOC103871001, LOC103842117,
LOC103869601, LOC103852010, LOC103865283, LOC103857483, LOC103860412, LOC103867720, LOC103848914, LOC103851798, LOC103836878, LOC103829668, LOC103852717, LOC103874134, LOC103859570, LOC103847841, LOC103845623, LOC103838351, LOC103848074, LOC103830397, LOC103846289, LOC103863414, LOC103859653, LOC103872434, LOC103862769, LOC103858446, LOC103867058,
LOC103831053, LOC103831575, LOC103860637, LOC103866388, LOC103835476, LOC103843827, LOC103843497, LOC103860539, LOC103835172, LOC103862412, LOC103866997, LOC103859024, LOC103851210, LOC103841311, LOC103868237, LOC103836739, LOC103832016, LOC103844699, LOC103873452, LOC103835821, LOC103853083, LOC103857242, LOC103847962, LOC103840922, LOC103833957,
LOC103845712, LOC103835800, LOC103831669, LOC103869955, LOC103870533, LOC103857182, LOC103855636, LOC103864425, LOC103866480, LOC103834493, LOC103870624, LOC103866420, LOC103865552, LOC103858885, LOC103859353, LOC103871046, LOC103843155, LOC103863943, TRNAP-CGG, LOC103843819, LOC103843515, LOC103843375, LOC103870262, LOC103859388, LOC103834441,
LOC103842306, LOC103872332, LOC103844232, LOC103871013, LOC103870468, LOC103869884, LOC103833190, LOC103839903, LOC103842445, LOC103863604, LOC103869718, LOC103864859, LOC103844258, LOC103851333, LOC103858912, LOC103852360, LOC103874022, LOC103862481, LOC103840678, LOC103857404, LOC103862486, LOC103865085, LOC103862372, LOC103866875, LOC103845117,
LOC103870425, LOC103870888, LOC103864338, LOC103862631, TRNAH-GUG, LOC103874990, LOC103843987, LOC103866098, LOC103847088, LOC103837370, LOC103837606, LOC103868951, LOC103872306, LOC103834192, LOC103855399, LOC103869626, LOC103843434, LOC103830806, LOC103851721, LOC103867673, LOC103833739, LOC103837602, TRNAY-GUA, LOC103840737, LOC103830766,
LOC103845248, LOC103844478, LOC103871761, LOC103842223, LOC103867060, LOC103846943, LOC103838533, LOC103846757, LOC103831830, LOC103835209, LOC103836841, LOC103829952, LOC103844194, LOC103862163, LOC103846873, LOC103847307, LOC103843591, LOC103842244, LOC103865027, LOC103829151, LOC103863997, LOC103856689, LOC103835566, LOC103848644, LOC103863245,
LOC103852041, LOC103866931, LOC103856886, LOC103869037, LOC103852970, LOC103841613, LOC103829517, LOC103866325, LOC103828928, LOC103853303, TRNAL-CAG, LOC103838511, LOC103863418, LOC103841367, LOC103858673, LOC103844019, LOC103843589, LOC103843828, LOC103851352, LOC103855455, TRNAC-GCA, LOC103865484, LOC103875430, LOC103875346, LOC103836465,
LOC103854937, LOC103849290, LOC103849727, LOC103874406, LOC103846035, LOC103847442, LOC103834588, LOC103847296, LOC103867899, LOC103855991, LOC103869238, LOC103874313, LOC103838340, LOC103836609, LOC103846579, LOC103850741, LOC103836910, LOC103856431, LOC103872809, LOC103854751, LOC103849057, LOC103834960, LOC103866490, LOC103855408, LOC103845174,
LOC103870856, LOC103859331, LOC103871799, LOC103837789, TRNAP-AGG, LOC103865974, LOC103860359, LOC103860154, LOC103869941, LOC103854186, LOC103839024, LOC103853700, LOC103855275, LOC103836198, LOC103829989, LOC103837667, LOC103861294, LOC103858142, LOC103858910, LOC103849071, LOC103836512, LOC103857823, LOC103833979, LOC103831997, LOC103831845,
LOC103855031, LOC103865109, LOC103847272, LOC103859287, LOC103840704, LOC103870842, LOC103865054, LOC103845271

Product: ethylene-responsive transcription factor ERF012-like
